Organism: Clostridium kluyveri DSM 555. Proteins placed by automatic annotation (unreviewed entries).

Sub-pathway: L-homoserine from L-aspartate
Step 1 of 3: aspartate kinase (EC 2.7.2.4). Genes: lysC1 (CKL_0607, A5N5T0), lysC2 (CKL_1440, A5N851)
  L-aspartate + ATP = 4-phospho-L-aspartate + ADP [RHEA:23776]
Step 2 of 3: aspartate-semialdehyde dehydrogenase (EC 1.2.1.11). Genes: asd (CKL_3207, A5N264)
  L-aspartate 4-semialdehyde + phosphate + NADP(+) = 4-phospho-L-aspartate + NADPH + H(+) [RHEA:24284]
Step 3 of 3: homoserine dehydrogenase (EC 1.1.1.3). Genes: hom1 (CKL_0859, A5N6H9), hom2 (CKL_1105, A5N766)
  L-homoserine + NADP(+) = L-aspartate 4-semialdehyde + NADPH + H(+) [RHEA:15761]

Sub-pathway: L-methionine from L-homocysteine (MetE route)
Step 1 of 1: 5-methyltetrahydropteroyltriglutamate--homocysteine S-methyltransferase (EC 2.1.1.14). Genes: metE (CKL_1763, A5N924)
  5-methyltetrahydropteroyltri-L-glutamate + L-homocysteine = tetrahydropteroyltri-L-glutamate + L-methionine [RHEA:21196]

Sub-pathway: L-methionine from L-homocysteine (MetH route)
Step 1 of 1: methionine synthase (EC 2.1.1.13). Genes: metH1 (CKL_0976, A5N6T7)
  (6S)-5-methyl-5,6,7,8-tetrahydrofolate + L-homocysteine = (6S)-5,6,7,8-tetrahydrofolate + L-methionine [RHEA:11172]

Sub-pathway: O-acetyl-L-homoserine from L-homoserine
Step 1 of 1: homoserine O-acetyltransferase (EC 2.3.1.31). Genes: metAA (CKL_1631, A5N8P2)
  L-homoserine + acetyl-CoA = O-acetyl-L-homoserine + CoA [RHEA:13701]

Pathway: L-methionine biosynthesis via de novo pathway (amino-acid biosynthesis) in Clostridium kluyveri DSM 555.
